# Phosphotransferase system (PTS) - Lactococcus protaetiae
KEGG pathway lack02060
Organism: Lactococcus protaetiae (Prokaryotes > Bacteria > Bacilli > Lactococcus)
The steps and any description are KEGG's general ones. This genome's genes are matched to them by orthology.
Class: Environmental Information Processing > Membrane transport

[Interactions and regulation (reference wiring, genes placed by orthology)]
- ptsP activates FLP15_03245 [ptsH] by phosphorylation.
- FLP15_03245 [ptsH] activates FLP15_05045 [crr], FLP15_11705 [scrA], FLP15_07575 [bglF], the complex of FLP15_03640 [celB]/FLP15_10780 [celB] + FLP15_04965 [celA]/FLP15_11020 [celA] + FLP15_04970 [celC]/FLP15_11015 [celC], FLP15_02645 [cmtB]/FLP15_02635 [mtlA], mngA, the complex of FLP15_11475 [manZ] + FLP15_11470 [manY] + manX, FLP15_01360 [agaF], the complex of agaB + FLP15_01360 [agaF] and FLP15_11135 [ulaB] by phosphorylation.
- FLP15_05045 [crr] is linked to D-Glucose 6-phosphate (relation type not given).
- The complex of FLP15_11475 [manZ] + FLP15_11470 [manY] + manX is linked to D-Mannose 6-phosphate (relation type not given).
- FLP15_05045 [crr] is linked to Maltose 6'-phosphate/D-Glucose 6-phosphate (relation type not given).
- FLP15_07575 [bglF] is linked to Arbutin 6-phosphate/Salicin 6-phosphate (relation type not given).
- FLP15_11705 [scrA] is linked to Sucrose 6-phosphate (relation type not given).
- FLP15_05045 [crr] is linked to Arbutin 6-phosphate/Salicin 6-phosphate/6-Phospho-beta-D-glucosyl-(1,4)-D-glucose (relation type not given).
- The complex of agaB + FLP15_01360 [agaF] is linked to D-Galactosamine 6-phosphate (relation type not given).
- FLP15_01360 [agaF] is linked to N-Acetyl-D-galactosamine 6-phosphate (relation type not given).
- FLP15_05045 [crr] is linked to N-Acetylmuramic acid 6-phosphate (relation type not given).
- FLP15_05045 [crr] is linked to alpha,alpha'-Trehalose 6-phosphate (relation type not given).
- mngA is linked to 2-O-(6-Phospho-alpha-mannosyl)-D-glycerate (relation type not given).
- FLP15_02645 [cmtB]/FLP15_02635 [mtlA] is linked to D-Mannitol 1-phosphate (relation type not given).
- FLP15_11135 [ulaB] is linked to L-Ascorbate 6-phosphate (relation type not given).
- The complex of FLP15_03640 [celB]/FLP15_10780 [celB] + FLP15_04965 [celA]/FLP15_11020 [celA] + FLP15_04970 [celC]/FLP15_11015 [celC] is linked to N,N'-Diacetylchitobiose 6'-phosphate/6-Phospho-beta-D-glucosyl-(1,4)-D-glucose (relation type not given).
- FLP15_03245 [ptsH] activates FLP15_09415 [fruAb]/FLP15_09425 [fruB] by phosphorylation.
- D-Glucose is linked to FLP15_05045 [crr] (relation type not given).
- D-Mannose is linked to the complex of FLP15_11475 [manZ] + FLP15_11470 [manY] + manX (relation type not given).
- Maltose/D-Glucose is linked to FLP15_05045 [crr] (relation type not given).
- Sucrose is linked to FLP15_11705 [scrA] (relation type not given).
- Arbutin/Salicin is linked to FLP15_07575 [bglF] (relation type not given).
- Arbutin/Salicin/Cellobiose is linked to FLP15_05045 [crr] (relation type not given).
- N-Acetyl-D-galactosamine is linked to FLP15_01360 [agaF] (relation type not given).
- D-Galactosamine is linked to the complex of agaB + FLP15_01360 [agaF] (relation type not given).
- alpha,alpha-Trehalose is linked to FLP15_05045 [crr] (relation type not given).
- N-Acetylmuramate is linked to FLP15_05045 [crr] (relation type not given).
- Mannitol is linked to FLP15_02645 [cmtB]/FLP15_02635 [mtlA] (relation type not given).
- 2-O-(alpha-D-Mannosyl)-D-glycerate is linked to mngA (relation type not given).
- Ascorbate is linked to FLP15_11135 [ulaB] (relation type not given).
- Cellobiose/Chitobiose is linked to the complex of FLP15_03640 [celB]/FLP15_10780 [celB] + FLP15_04965 [celA]/FLP15_11020 [celA] + FLP15_04970 [celC]/FLP15_11015 [celC] (relation type not given).

[Genes]
- ptsP (FLP15_03250): phosphoenolpyruvate--protein phosphotransferase [K08483; EC 2.7.3.9]
- FLP15_03245: phosphocarrier protein HPr [K02784]
- FLP15_05045: PTS glucose transporter subunit IIA [K02777; EC 2.7.1.-]
- FLP15_11705: PTS beta-glucoside transporter subunit EIIBCA [K02810; EC 2.7.1.211]
- FLP15_07575: PTS beta-glucoside transporter subunit IIABC [K02757; EC 2.7.1.-]
- FLP15_02645: PTS mannitol transporter subunit IIA [K02798; EC 2.7.1.197]
- FLP15_02635: PTS mannitol transporter subunit IIB [K02800; EC 2.7.1.197]
- mngA (FLP15_10585): PTS 2-O-a-mannosyl-D-glycerate transporter subunit IIABC [K11200; EC 2.7.1.195]
- FLP15_04970: PTS lactose/cellobiose transporter subunit IIA [K02759; EC 2.7.1.196, 2.7.1.205]
- FLP15_11015: PTS lactose/cellobiose transporter subunit IIA [K02759; EC 2.7.1.196, 2.7.1.205]
- FLP15_04965: PTS sugar transporter subunit IIB [K02760; EC 2.7.1.196, 2.7.1.205]
- FLP15_11020: PTS sugar transporter subunit IIB [K02760; EC 2.7.1.196, 2.7.1.205]
- FLP15_03640: PTS sugar transporter subunit IIC [K02761]
- FLP15_10780: PTS sugar transporter subunit IIC [K02761]
- manX (FLP15_11465): PTS mannose transporter subunit IIAB [K02794; EC 2.7.1.191]
- FLP15_11470: PTS mannose/fructose/sorbose transporter subunit IIC [K02795]
- FLP15_11475: PTS mannose/fructose/sorbose transporter family subunit IID [K02796]
- FLP15_01360: PTS sugar transporter subunit IIA [K02744; EC 2.7.1.-]
- agaB (FLP15_01375): PTS N-acetylgalactosamine transporter subunit IIB [K10984; EC 2.7.1.-]
- FLP15_11135: PTS sugar transporter subunit IIB [K02822; EC 2.7.1.194]
- FLP15_09415: PTS fructose transporter IIABC [K02769; EC 2.7.1.202]
- FLP15_09425: PTS sugar transporter subunit IIA [K02768; EC 2.7.1.202]
